purine deoxyribonucleosides salvage

Organism: Olea europaea var. sylvestris
Source: Oeuropaea_sylvestrisCyc enzyme list, placed on PMN pathways by enzyme name (computationally predicted pathway/genome database)

Reactions in order:
1. 2'-deoxyadenosine + ATP => H+ + dAMP + ADP (EC 2.7.1.74, 2.7.1.76, 2.7.1.145; DEOXYADENOSINE-KINASE-RXN)
   enzyme: 2'-deoxyadenosine kinase, encoded by Oeu004740.1, Oeu004742.1, Oeu021226.1, Oeu025391.1
2. ATP + dAMP => ADP + dADP (EC 2.7.4.13, 2.7.4.11; DEOXYADENYLATE-KINASE-RXN)
   no enzyme is linked to this step in the database
3. ATP + dADP => ADP + dATP (EC 2.7.4.6; DADPKIN-RXN)
   no enzyme is linked to this step in the database
4. 2'-deoxyguanosine + ATP => H+ + dGMP + ADP (EC 2.7.1.74, 2.7.1.113, 2.7.1.145; DEOXYGUANOSINE-KINASE-RXN)
   enzyme: 2'-deoxyguanosine kinase, encoded by Oeu004740.1, Oeu004742.1, Oeu021226.1, Oeu025391.1
5. ATP + dGMP <=> ADP + dGDP (EC 2.7.4.13, 2.7.4.12; GMKALT-RXN)
   no enzyme is linked to this step in the database
6. ATP + dGDP => ADP + dGTP (EC 2.7.4.6; DGDPKIN-RXN)
   no enzyme is linked to this step in the database

Genes (4): Oeu004740.1, Oeu004742.1, Oeu021226.1, Oeu025391.1

Identifier: PWY-7224
Pathway class: Metabolic Clusters; Purine Nucleotide Salvage
Evidence in the reference record: experimental

Summary (from the reference record of this pathway):
General Background Deoxyribonucleotides are synthesised de novo at the diphosphate level through reduction of the 2’-hydroxyl group of the corresponding ribonucleotides (see adenosine deoxyribonucleotides de novo biosynthesis II and guanosine deoxyribonucleotides de novo biosynthesis II). This reduction is mediated by the key enzyme ribonucleoside-diphosphate reductase. The de novo synthesis of ribonucleotides is very expensive, and organisms have adapted to salvage potential precursors from their environment. Since nucleotides can not be imported into the cell due to the negative charge of the phosphate groups, salvage is limited to free bases and nucleosides. Salvage is very important for many types of organisms and cells. It has been shown that in quiescent or terminally differentiated mammalian cells, resting in the G0 phase, ribonucleotide reductase is not produced due to a block during transcription and the cells rely on salvage for deoxyribonucleotides for DNA repair [PMID 3044582, 1696835]. Similarly, the salvage pathway is the sole provider of deoxyribonucleotides to be used in DNA repair or mitochondrial DNA replication in G1 cells. The deoxyribonucleosides enter through the cell membrane by facilitated diffusion via a low affinity, high capacity, non-concentrative nucleoside carrier protein with a wide specificity, possessed by almost all animal cells [PMID 3048401]. The next step in the salvage pathway is the phosphorylation of the nucleosides to monophosphates. Once phosphorylation occurs, the nucleotides are trapped intracellularly due to their negative charge. About This Pathway The salvage of purine deoxynucleosides to deoxynucleotides is common, but not universal. For example, the yeast Saccharomyces cerevisiae does not have the enzymes that phosphorylate purine deoxynucleosides to deoxynucleoside monophopsphates, and thus is not able to utilize this salvage pathway. Mammalian cells contain four principal nucleoside kinase salvage enzymes, namely deoxycytidine kinase (DCK, EC 2.7.1.74), thymidine kinases 1 and 2 (TK1 and TK2, EC 2.7.1.21), and deoxyguanosine kinase (DGUOK, EC 2.7.1.113). In addition, adenosine kinase (ADK, EC 2.7.1.20) should also be considered a deoxyribonucleoside salvage enzyme, because it is can phosphorylate 2'-deoxyadenosine, although with much lower efficiency that the other enzymes [PMID 7494863]. The phosphorylation of purine deoxyribonucleosides in mammalian cells is mediated predominantly by two of these enzymes, the cytosolic deoxycytidine kinase (DCK) and the mitochondrial deoxyguanosine kinase (DGUOK). The mitochondrial deoxyguanosine kinase is responsible for phosphorylation of purine deoxyribonucleosides in the mitochondrial matrix. It phosphorylate 2'-deoxyguanosine and 2'-deoxyinosine with high affinity (Km < 25 μM) and 2'-deoxyadenosine with lower affinity (Km > 60 μM) [PMID 6295492]. Despite of its name, deoxycytidine kinase catalyzes the phosphorylation of not only 2'-deoxycytidine but also 2'-deoxyadenosine and 2'-deoxyguanosine [PMID 3030413, 7494863]. The enzyme can utilize either ATP or UTP as phosphoryl donors, and based on comparison of in vitro kinetic data of cytarabine phosphorylation by both compounds it has been suggested that UTP is the in vivo relevant donor [PMID 2021937, 1406603]. While there do not appear to exist dedicated enzymes that catalyze the phosphorylation of deoxyribonucleoside 5'-monophosphates to the diphosphate form, the enzymes that catalyze the phosphorylation of ribonucleoside monophosphates, namely adenylate kinase (EC 2.7.4.3) and guanylate kinase (EC 2.7.4.8), appear to also catalyze the reaction with the deoxynucleotides in all species studied so far [PMID 11008000]. Once the diphosphate forms are generated, they are phosphorylated to the triphosphate forms by the broad-substrate range nucleoside-diphosphate kinase (EC 2.7.4.6) [PMID 1659321, 12009894].
